Proteasomal Pup-dependent pathway in Actinomadura latina

Class: Protein degradation. Proteins placed by automatic annotation (unreviewed entries).

Other members. Genes: prcB (HGB48_09745, A0A846YVB2), pafA (HGB48_35700, A0A846Z7H4), prcB (HGB48_35690, A0A846ZBF6), prcA (HGB48_35695, A0A846ZE55), pup (HGB48_35680, A0A846ZEL3)
